# Glycolysis / Gluconeogenesis - Pluralibacter gergoviae
KEGG pathway pge00010
Organism: Pluralibacter gergoviae (Prokaryotes > Bacteria > Enterobacteria > Pluralibacter)
Genes are placed on KEGG's reference pathway by orthology. The organism may not use every step.
Class: Metabolism > Carbohydrate metabolism

Glycolysis (Embden-Meyerhof pathway), glucose => pyruvate (module M00001, complete in this genome)
(1) alpha-D-Glucose => alpha-D-Glucose 6-phosphate. ATP + alpha-D-Glucose <=> ADP + alpha-D-Glucose 6-phosphate (R01786, EC 2.7.1.2). Catalysed by glucokinase: glk (LG71_11485).
(2) alpha-D-Glucose 6-phosphate <=> D-Fructose 6-phosphate (R13199, EC 5.3.1.9). Catalysed by glucose-6-phosphate isomerase: pgi (LG71_05390).
(3) D-Fructose 6-phosphate => D-Fructose 1,6-bisphosphate. ATP + D-Fructose 6-phosphate <=> ADP + D-Fructose 1,6-bisphosphate (R00756, EC 2.7.1.11). Catalysed by 6-phosphofructokinase 1: LG71_04645.
(4) D-Fructose 1,6-bisphosphate <=> Glycerone phosphate + D-Glyceraldehyde 3-phosphate (R01068, EC 4.1.2.13). Catalysed by fructose-bisphosphate aldolase, class II: LG71_08710; fructose-bisphosphate aldolase, class I: LG71_12830.
(5) Glycerone phosphate <=> D-Glyceraldehyde 3-phosphate. D-Glyceraldehyde 3-phosphate <=> Glycerone phosphate (R01015, EC 5.3.1.1). Catalysed by triosephosphate isomerase (TIM): LG71_03670.
(6) D-Glyceraldehyde 3-phosphate <=> 3-Phospho-D-glyceroyl phosphate. D-Glyceraldehyde 3-phosphate + Orthophosphate + NAD+ <=> 3-Phospho-D-glyceroyl phosphate + NADH + H+ (R01061, EC 1.2.1.12). Catalysed by glyceraldehyde 3-phosphate dehydrogenase (phosphorylating): LG71_17780, LG71_18575.
(7) 3-Phospho-D-glyceroyl phosphate <=> 3-Phospho-D-glycerate. ATP + 3-Phospho-D-glycerate <=> ADP + 3-Phospho-D-glyceroyl phosphate (R01512, EC 2.7.2.3). Catalysed by phosphoglycerate kinase: LG71_08705.
(8) 3-Phospho-D-glycerate <=> 2-Phospho-D-glycerate. 2-Phospho-D-glycerate <=> 3-Phospho-D-glycerate (R01518, EC 5.4.2.11, 5.4.2.12). Catalysed by 2,3-bisphosphoglycerate-dependent phosphoglycerate mutase: gpmA (LG71_21115); 2,3-bisphosphoglycerate-independent phosphoglycerate mutase: LG71_02285; 2,3-bisphosphoglycerate-dependent phosphoglycerate mutase: LG71_25010.
(9) 2-Phospho-D-glycerate <=> Phosphoenolpyruvate. 2-Phospho-D-glycerate <=> Phosphoenolpyruvate + H2O (R00658, EC 4.2.1.11). Catalysed by enolase 1/2/3: LG71_03110, eno (LG71_09445).
(10) Phosphoenolpyruvate => Pyruvate. ATP + Pyruvate <=> ADP + Phosphoenolpyruvate (R00200, EC 2.7.1.40). Catalysed by pyruvate kinase: LG71_15420, LG71_14500.

Gluconeogenesis, oxaloacetate => fructose-6P (module M00003, complete in this genome)
(1) Oxaloacetate => Phosphoenolpyruvate. ATP + Oxaloacetate <=> ADP + Phosphoenolpyruvate + CO2 (R00341, EC 4.1.1.49). Catalysed by phosphoenolpyruvate carboxykinase (ATP): LG71_02945.
(2) Phosphoenolpyruvate <=> 2-Phospho-D-glycerate. Reaction R00658 (LG71_03110, eno), as in step 9 of module M00001.
(3) 2-Phospho-D-glycerate <=> 3-Phospho-D-glycerate. Reaction R01518 (gpmA, LG71_02285, LG71_25010), as in step 8 of module M00001.
(4) 3-Phospho-D-glycerate <=> 3-Phospho-D-glyceroyl phosphate. Reaction R01512 (LG71_08705), as in step 7 of module M00001.
(5) 3-Phospho-D-glyceroyl phosphate <=> D-Glyceraldehyde 3-phosphate. Reaction R01061 (LG71_17780, LG71_18575), as in step 6 of module M00001.
(6) D-Glyceraldehyde 3-phosphate <=> Glycerone phosphate. Reaction R01015 (LG71_03670), as in step 5 of module M00001.
(7) Glycerone phosphate + D-Glyceraldehyde 3-phosphate <=> D-Fructose 1,6-bisphosphate. Reaction R01068 (LG71_08710, LG71_12830), as in step 4 of module M00001.
(8) D-Fructose 1,6-bisphosphate => D-Fructose 6-phosphate. D-Fructose 1,6-bisphosphate + H2O <=> D-Fructose 6-phosphate + Orthophosphate (R00762, EC 3.1.3.11). Catalysed by fructose-1,6-bisphosphatase II: LG71_03650; fructose-1,6-bisphosphatase I: LG71_00275.

Pyruvate oxidation, pyruvate => acetyl-CoA (module M00307, complete in this genome)
(1) Pyruvate + Thiamin diphosphate => 2-(alpha-Hydroxyethyl)thiamine diphosphate. Pyruvate + Thiamin diphosphate <=> 2-(alpha-Hydroxyethyl)thiamine diphosphate + CO2 (R00014, EC 1.2.4.1). Catalysed by pyruvate dehydrogenase E1 component: aceE (LG71_24500).
(2) 2-(alpha-Hydroxyethyl)thiamine diphosphate + Enzyme N6-(lipoyl)lysine <=> [Dihydrolipoyllysine-residue acetyltransferase] S-acetyldihydrolipoyllysine + Thiamin diphosphate (R03270, EC 1.2.4.1). Catalysed by pyruvate dehydrogenase E1 component: aceE.
(3) [Dihydrolipoyllysine-residue acetyltransferase] S-acetyldihydrolipoyllysine <=> Acetyl-CoA + Enzyme N6-(dihydrolipoyl)lysine. Acetyl-CoA + Enzyme N6-(dihydrolipoyl)lysine <=> CoA + [Dihydrolipoyllysine-residue acetyltransferase] S-acetyldihydrolipoyllysine (R02569, EC 2.3.1.12). Catalysed by pyruvate dehydrogenase E2 component (dihydrolipoyllysine-residue acetyltransferase): aceF (LG71_24495).
- Alternative to steps 1-3: Pyruvate => Acetyl-CoA. Pyruvate + CoA + NAD+ <=> Acetyl-CoA + CO2 + NADH + H+ (R00209, EC 1.2.1.104). Catalysed by pyruvate dehydrogenase E1 component: aceE; dihydrolipoyl dehydrogenase: LG71_24490; pyruvate dehydrogenase E2 component (dihydrolipoyllysine-residue acetyltransferase): aceF. Alternatively: 2 Reduced ferredoxin + Acetyl-CoA + CO2 + 2 H+ <=> 2 Oxidized ferredoxin + Pyruvate + CoA (R01196, EC 1.2.7.1). Catalysed by pyruvate-ferredoxin/flavodoxin oxidoreductase: LG71_17940, LG71_14900. Alternatively: Pyruvate + CoA + Oxidized flavodoxin <=> Acetyl-CoA + CO2 + Reduced flavodoxin (R10866, EC 1.2.8.1). Catalysed by pyruvate-ferredoxin/flavodoxin oxidoreductase: LG71_17940, LG71_14900.
(4) Enzyme N6-(dihydrolipoyl)lysine <=> Enzyme N6-(lipoyl)lysine. Enzyme N6-(dihydrolipoyl)lysine + NAD+ <=> Enzyme N6-(lipoyl)lysine + NADH + H+ (R07618, EC 1.8.1.4). Catalysed by dihydrolipoyl dehydrogenase: LG71_24490.

Further reactions
- alpha-D-Glucose <=> beta-D-Glucose (R01602, EC 5.1.3.3). Catalysed by aldose 1-epimerase: galM (LG71_21110).
- beta-D-Glucose => beta-D-Glucose 6-phosphate. ATP + beta-D-Glucose <=> ADP + beta-D-Glucose 6-phosphate (R01600, EC 2.7.1.2). Catalysed by glucokinase: glk.
- alpha-D-Glucose 6-phosphate <=> beta-D-Glucose 6-phosphate (R02739, EC 5.1.3.15, 5.3.1.9). Catalysed by glucose-6-phosphate 1-epimerase: LG71_18580; glucose-6-phosphate isomerase: pgi.
- alpha-D-Glucose 6-phosphate <=> beta-D-Fructose 6-phosphate (R02740, EC 5.3.1.9). Catalysed by glucose-6-phosphate isomerase: pgi.
- Pyruvate <=> Phosphoenolpyruvate. ATP + Pyruvate + H2O <=> AMP + Phosphoenolpyruvate + Orthophosphate (R00199, EC 2.7.9.2). Catalysed by pyruvate, water dikinase: LG71_15350.
- Acetate => Acetyl-CoA. ATP + Acetate + CoA <=> AMP + Diphosphate + Acetyl-CoA (R00235, EC 6.2.1.1). Catalysed by acetyl-CoA synthetase: LG71_05880.
- Acetaldehyde <=> Acetate. Acetaldehyde + NAD+ + H2O <=> Acetate + NADH + H+ (R00710, EC 1.2.1.3). Catalysed by aldehyde dehydrogenase (NAD+): LG71_16175.
- Acetaldehyde <=> Acetate. Acetaldehyde + NADP+ + H2O <=> Acetate + NADPH + H+ (R00711, EC 1.2.1.-). Catalysed by aldehyde dehydrogenase: LG71_02170, LG71_09055.
- Ethanol <=> Acetaldehyde. Ethanol + NADP+ <=> Acetaldehyde + NADPH + H+ (R00746, EC 1.1.1.2). Catalysed by alcohol/geraniol dehydrogenase (NADP+): LG71_00670; alcohol dehydrogenase (NADP+): LG71_06670.
- Ethanol <=> Acetaldehyde. Ethanol + NAD+ <=> Acetaldehyde + NADH + H+ (R00754, EC 1.1.1.1). Catalysed by alcohol dehydrogenase: LG71_04580; S-(hydroxymethyl)glutathione dehydrogenase / alcohol dehydrogenase: LG71_16010; alcohol dehydrogenase: LG71_11895; acetaldehyde dehydrogenase / alcohol dehydrogenase: LG71_15130; alcohol dehydrogenase, propanol-preferring: LG71_09060, adhP (LG71_17185); alcohol dehydrogenase: LG71_02165.
- D-Glucose 1-phosphate => alpha-D-Glucose. D-Glucose 1-phosphate + H2O <=> alpha-D-Glucose + Orthophosphate (R00947, EC 3.1.3.10). Catalysed by glucose-1-phosphatase: LG71_19300; glucose-1-phosphatase: LG71_04475.
- D-Glucose 1-phosphate <=> alpha-D-Glucose 6-phosphate (R00959, EC 5.4.2.2). Catalysed by phosphoglucomutase: LG71_21505.
- D-Glucose => alpha-D-Glucose 6-phosphate. Protein N(pi)-phospho-L-histidine + D-Glucose <=> Protein histidine + alpha-D-Glucose 6-phosphate (R02738, EC 2.7.1.199). Catalysed by sugar PTS system EIIA component: LG71_11330; glucose PTS system EIICB or EIICBA component: LG71_18885; maltose/glucose PTS system EIICB component: LG71_15790; glucose PTS system EIICBA or EIICB component: LG71_22565.
- Salicin => Salicin 6-phosphate. Protein N(pi)-phospho-L-histidine + Salicin <=> Protein histidine + Salicin 6-phosphate (R04394, EC 2.7.1.-). Catalysed by sugar PTS system EIIA component: LG71_11330.
- Salicin 6-phosphate => beta-D-Glucose 6-phosphate. Salicin 6-phosphate + H2O <=> Salicyl alcohol + beta-D-Glucose 6-phosphate (R05134, EC 3.2.1.86). Catalysed by 6-phospho-beta-glucosidase: LG71_18370; 6-phospho-beta-glucosidase: LG71_04055, LG71_08795, LG71_11090, LG71_20690.
- Arbutin => Arbutin 6-phosphate. Protein N(pi)-phospho-L-histidine + Arbutin <=> Protein histidine + Arbutin 6-phosphate (R05132, EC 2.7.1.-). Catalysed by sugar PTS system EIIA component: LG71_11330.
- Arbutin 6-phosphate => beta-D-Glucose 6-phosphate. Arbutin 6-phosphate + H2O <=> Hydroquinone + beta-D-Glucose 6-phosphate (R05133, EC 3.2.1.86). Catalysed by 6-phospho-beta-glucosidase: LG71_18370; 6-phospho-beta-glucosidase: LG71_04055, LG71_08795, LG71_11090, LG71_20690.
- Ethanol => Acetaldehyde. Ethanol + Ubiquinone <=> Acetaldehyde + Ubiquinol (R09479, EC 1.1.5.5). Catalysed by alcohol dehydrogenase (quinone), dehydrogenase subunit: LG71_25665; alcohol dehydrogenase (quinone), cytochrome c subunit: LG71_00075, LG71_14865.

Modules complete in this genome
- Glycolysis, core module involving three-carbon compounds (M00002)
- Gluconeogenesis, oxaloacetate => fructose-6P (M00003)
- Glycolysis (Embden-Meyerhof pathway), glucose => pyruvate (M00001)
- Pyruvate oxidation, pyruvate => acetyl-CoA (M00307)
